Organism: Populus trichocarpa
Source: MapMan bin assignment (PLAZA 5.0)

Genes assigned to this bin (4):
LOC7458145, LOC7465110, LOC7487962, LOC7488116

MapMan bin: Carbohydrate metabolism > sucrose metabolism > biosynthesis > cytosolic triose-phosphate isomerase
Identifier: 3.1.2.1
Parent bin: Carbohydrate metabolism > sucrose metabolism > biosynthesis
